L-phenylalanine degradation in Striga asiatica

Class: Amino-acid degradation. Proteins placed by automatic annotation (unreviewed entries).

Sub-pathway: acetoacetate and fumarate from L-phenylalanine
Step 6 of 6: fumarylacetoacetase (EC 3.7.1.2). Genes: STAS_30359 (A0A5A7R9D5)
  4-fumarylacetoacetate + H2O = acetoacetate + fumarate + H(+) [RHEA:10244]

Not placed at a step:
Other members. Genes: STAS_31385 (A0A5A7RBV9)
